Pathway: Vitamin B6 metabolism - Felis catus (domestic cat)
KEGG pathway fca00750
Organism: Felis catus (domestic cat) (Eukaryotes > Animals > Mammals > Carnivora)
Genes are placed on KEGG's reference pathway by orthology. The organism may not use every step.
Class: Metabolism > Metabolism of cofactors and vitamins

Reactions
2-Oxo-3-hydroxy-4-phosphobutanoate <=> O-Phospho-4-hydroxy-L-threonine. O-Phospho-4-hydroxy-L-threonine + 2-Oxoglutarate <=> 2-Oxo-3-hydroxy-4-phosphobutanoate + L-Glutamate (R05085, EC 2.6.1.52). Catalysed by phosphoserine aminotransferase: PSAT1 (101095525).
Pyridoxine phosphate => Pyridoxal phosphate. Pyridoxine phosphate + Oxygen <=> Hydrogen peroxide + Pyridoxal phosphate (R00278, EC 1.4.3.5). Catalysed by pyridoxamine 5'-phosphate oxidase: PNPO (101085004).
Pyridoxal => Pyridoxal phosphate. ATP + Pyridoxal <=> ADP + Pyridoxal phosphate (R00174, EC 2.7.1.35). Catalysed by pyridoxine kinase: PDXK (102900424).
Pyridoxal phosphate => Pyridoxal. Pyridoxal phosphate + H2O <=> Pyridoxal + Orthophosphate (R00173, EC 3.1.3.74). Catalysed by pyridoxal phosphatase: PDXP (101093872); pyridoxal phosphate phosphatase PHOSPHO2: 101093877, PHOSPHO2 (101087253).
Pyridoxal => 4-Pyridoxate. Pyridoxal + Oxygen + H2O <=> 4-Pyridoxate + Hydrogen peroxide (R01709, EC 1.2.3.1). Catalysed by aldehyde oxidase: AOX2 (101085487).
Pyridoxine <=> Pyridoxal. Pyridoxine + Oxygen <=> Pyridoxal + Hydrogen peroxide (R01711, EC 1.4.3.5). Catalysed by pyridoxamine 5'-phosphate oxidase: PNPO.
Pyridoxine => Pyridoxine phosphate. ATP + Pyridoxine <=> ADP + Pyridoxine phosphate (R01909, EC 2.7.1.35). Catalysed by pyridoxine kinase: PDXK.
Pyridoxine phosphate => Pyridoxine. Pyridoxine + Orthophosphate <=> Pyridoxine phosphate + H2O (R01911, EC 3.1.3.74). Catalysed by pyridoxal phosphatase: PDXP; pyridoxal phosphate phosphatase PHOSPHO2: 101093877, PHOSPHO2.
Pyridoxamine phosphate => Pyridoxal phosphate. Pyridoxamine phosphate + H2O + Oxygen <=> Pyridoxal phosphate + Ammonia + Hydrogen peroxide (R00277, EC 1.4.3.5). Catalysed by pyridoxamine 5'-phosphate oxidase: PNPO.
Pyridoxamine <=> Pyridoxal. Pyridoxamine + H2O + Oxygen <=> Pyridoxal + Ammonia + Hydrogen peroxide (R01710, EC 1.4.3.5). Catalysed by pyridoxamine 5'-phosphate oxidase: PNPO.
Pyridoxamine => Pyridoxamine phosphate. ATP + Pyridoxamine <=> ADP + Pyridoxamine phosphate (R02493, EC 2.7.1.35). Catalysed by pyridoxine kinase: PDXK.
Pyridoxamine phosphate => Pyridoxamine. Pyridoxamine + Orthophosphate <=> Pyridoxamine phosphate + H2O (R02494, EC 3.1.3.74). Catalysed by pyridoxal phosphatase: PDXP; pyridoxal phosphate phosphatase PHOSPHO2: 101093877, PHOSPHO2.
